Glutathione redox reactions I

Organism: Galdieria sulphuraria
Source: Plant Reactome R-GSU-1119437

Inferred computationally, by protein orthology, from the curated rice pathway; names of forms and residue numbers follow that pathway's proteins.

Part of: Cofactor biosyntheses

Steps in order:

(1) glutathione peroxidase
Reaction: H2O2 + 2 GSH → GSSG + 2 H2O
Location: cytosol
Enzyme or catalyst: Gasu_56810, glutathione peroxidase activity (EC 1.11.1.9)
Where:
  GSH = glutathionate(1-)
  GSSG = glutathione disulfide(2-)
Leads to: step 2

(2) Glutathione-disulfide reductase
Reaction: GSSG + NADPH + H+ → 2 GSH + NADP+
Location: cytosol
Enzyme or catalyst: Gasu_10030, glutathione-disulfide reductase (NADPH) activity (EC 1.8.1.7)
Leads to: step 1

Genes (2): Gasu_10030, Gasu_56810